Amino sugar and nucleotide sugar metabolism - Sporomusa silvacetica
KEGG pathway ssid00520
Organism: Sporomusa silvacetica (Prokaryotes > Bacteria > other Bacillota > Sporomusa)
Derived from the reference map by orthology, which does not show that the pathway is active here.
Class: Metabolism > Glycan biosynthesis and metabolism

## UDP-MurNAc biosynthesis, Fru-6P => UDP-MurNAc (module M00995, complete in this genome)
Step 1: D-Fructose 6-phosphate => D-Glucosamine 6-phosphate. L-Glutamine + D-Fructose 6-phosphate <=> L-Glutamate + D-Glucosamine 6-phosphate (R00768, EC 2.6.1.16). Catalysed by glutamine---fructose-6-phosphate transaminase (isomerizing): glmS_1 (SPSIL_004830).
Step 2: D-Glucosamine 6-phosphate <=> alpha-D-Glucosamine 1-phosphate. alpha-D-Glucosamine 1-phosphate <=> D-Glucosamine 6-phosphate (R02060, EC 5.4.2.10). Catalysed by phosphoglucosamine mutase: glmM (SPSIL_004810).
Step 3: alpha-D-Glucosamine 1-phosphate => N-Acetyl-alpha-D-glucosamine 1-phosphate. Acetyl-CoA + alpha-D-Glucosamine 1-phosphate <=> CoA + N-Acetyl-alpha-D-glucosamine 1-phosphate (R05332, EC 2.3.1.157). Catalysed by bifunctional UDP-N-acetylglucosamine pyrophosphorylase / glucosamine-1-phosphate N-acetyltransferase: glmU (SPSIL_002180).
Step 4: N-Acetyl-alpha-D-glucosamine 1-phosphate => UDP-N-acetyl-alpha-D-glucosamine. UTP + N-Acetyl-alpha-D-glucosamine 1-phosphate <=> Diphosphate + UDP-N-acetyl-alpha-D-glucosamine (R00416, EC 2.7.7.23). Catalysed by bifunctional UDP-N-acetylglucosamine pyrophosphorylase / glucosamine-1-phosphate N-acetyltransferase: glmU.
Step 5: UDP-N-acetyl-alpha-D-glucosamine => UDP-N-acetyl-3-(1-carboxyvinyl)-D-glucosamine. Phosphoenolpyruvate + UDP-N-acetyl-alpha-D-glucosamine <=> UDP-N-acetyl-3-(1-carboxyvinyl)-D-glucosamine + Orthophosphate (R00660, EC 2.5.1.7). Catalysed by UDP-N-acetylglucosamine 1-carboxyvinyltransferase: murA1 (SPSIL_021620), murAA (SPSIL_043600).
Step 6: UDP-N-acetyl-3-(1-carboxyvinyl)-D-glucosamine => UDP-N-acetylmuramate. UDP-N-acetylmuramate + NAD+ <=> UDP-N-acetyl-3-(1-carboxyvinyl)-D-glucosamine + NADH + H+ (R03191, EC 1.3.1.98). Catalysed by UDP-N-acetylmuramate dehydrogenase: murB (SPSIL_031610). Alternatively: UDP-N-acetylmuramate + NADP+ <=> UDP-N-acetyl-3-(1-carboxyvinyl)-D-glucosamine + NADPH + H+ (R03192, EC 1.3.1.98). Catalysed by UDP-N-acetylmuramate dehydrogenase: murB.

## UDP-Glc biosynthesis, Glc => UDP-Glc (module M00549, complete in this genome)
Step 1: alpha-D-Glucose => alpha-D-Glucose 6-phosphate. ATP + alpha-D-Glucose <=> ADP + alpha-D-Glucose 6-phosphate (R01786, EC 2.7.1.1). Catalysed by hexokinase: SPSIL_037600.
Step 2: alpha-D-Glucose 6-phosphate <=> D-Glucose 1-phosphate. D-Glucose 1-phosphate <=> alpha-D-Glucose 6-phosphate (R00959, EC 5.4.2.2). Catalysed by phosphomannomutase / phosphoglucomutase: algC_2 (SPSIL_050220).
Step 3: D-Glucose 1-phosphate <=> UDP-glucose. UTP + D-Glucose 1-phosphate <=> Diphosphate + UDP-glucose (R00289, EC 2.7.7.9). Catalysed by UTP--glucose-1-phosphate uridylyltransferase: gtaB (SPSIL_042510).

## GDP-Man biosynthesis, Man => GDP-Man (module M01015, complete in this genome)
Step 1: D-Mannose => D-Mannose 6-phosphate. ATP + D-Mannose <=> ADP + D-Mannose 6-phosphate (R01326, EC 2.7.1.1). Catalysed by hexokinase: SPSIL_037600.
Step 2: D-Mannose 6-phosphate <=> D-Mannose 1-phosphate (R01818, EC 5.4.2.8). Catalysed by phosphomannomutase: algC_1 (SPSIL_042520); phosphomannomutase / phosphoglucomutase: algC_2.
Step 3: D-Mannose 1-phosphate <=> GDP-mannose. GTP + D-Mannose 1-phosphate <=> Diphosphate + GDP-mannose (R00885, EC 2.7.7.13). Catalysed by mannose-1-phosphate guanylyltransferase / mannose-6-phosphate isomerase: algA_1 (SPSIL_013780), algA_2 (SPSIL_042530).

## UDP-GlcA/GalA biosynthesis, UDP-Glc => UDP-GlcA => UDP-GalA (module M00999, complete in this genome)
Step 1: UDP-glucose => UDP-glucuronate. UDP-glucose + H2O + 2 NAD+ <=> UDP-glucuronate + 2 NADH + 2 H+ (R00286, EC 1.1.1.22). Catalysed by UDPglucose 6-dehydrogenase: tuaD (SPSIL_012100), ywqF (SPSIL_042590).
Step 2: UDP-glucuronate <=> UDP-D-galacturonate (R01385, EC 5.1.3.6). Catalysed by UDP-glucuronate 4-epimerase: galE1 (SPSIL_042580).

## Further reactions
  UDP-glucuronate => UDP-D-xylose. UDP-glucuronate <=> UDP-D-xylose + CO2 (R01384, EC 4.1.1.35). Catalysed by UDP-glucuronate decarboxylase: SPSIL_012110.
  D-Fructose 6-phosphate <=> D-Mannose 6-phosphate. D-Mannose 6-phosphate <=> D-Fructose 6-phosphate (R00772, EC 5.3.1.8). Catalysed by mannose-1-phosphate guanylyltransferase / mannose-6-phosphate isomerase: algA_1, algA_2.
  UDP-glucose <=> UDP-alpha-D-galactose (R00291, EC 5.1.3.2). Catalysed by UDP-glucose 4-epimerase: galE_2 (SPSIL_042610).
  UDP-N-acetyl-alpha-D-glucosamine <=> UDP-N-acetyl-D-mannosamine (R00420, EC 5.1.3.14). Catalysed by UDP-N-acetylglucosamine 2-epimerase (non-hydrolysing): mnaA (SPSIL_043710).
  D-Glucosamine => D-Glucosamine 6-phosphate. ATP + D-Glucosamine <=> ADP + D-Glucosamine 6-phosphate (R01961, EC 2.7.1.1). Catalysed by hexokinase: SPSIL_037600.
  N-Acetylmuramic acid 6-phosphate <=> N-Acetyl-D-glucosamine 6-phosphate. (R)-Lactate + N-Acetyl-D-glucosamine 6-phosphate <=> N-Acetylmuramic acid 6-phosphate + H2O (R08555, EC 4.2.1.126). Catalysed by N-acetylmuramic acid 6-phosphate etherase: murQ (SPSIL_049190).
  alpha-D-Glucose 6-phosphate <=> beta-D-Fructose 6-phosphate (R02740, EC 5.3.1.9). Catalysed by glucose-6-phosphate isomerase: pgi (SPSIL_042500).
  alpha-D-Glucose 6-phosphate <=> D-Fructose 6-phosphate (R13199, EC 5.3.1.9). Catalysed by glucose-6-phosphate isomerase: pgi.
  D-Glucose 1-phosphate <=> ADP-glucose. ATP + D-Glucose 1-phosphate <=> Diphosphate + ADP-glucose (R00948, EC 2.7.7.27). Catalysed by glucose-1-phosphate adenylyltransferase: glgC_1 (SPSIL_000930), glgC_2 (SPSIL_000950), glgD (SPSIL_000960), glgC_3 (SPSIL_033320).
  D-Glucose 1-phosphate <=> CDP-glucose. CTP + D-Glucose 1-phosphate <=> Diphosphate + CDP-glucose (R00956, EC 2.7.7.33). Catalysed by glucose-1-phosphate cytidylyltransferase: rfbF (SPSIL_007770).
  D-Glucose 1-phosphate => dTDP-glucose. dTTP + D-Glucose 1-phosphate <=> Diphosphate + dTDP-glucose (R02328, EC 2.7.7.24). Catalysed by glucose-1-phosphate thymidylyltransferase: rmlA (SPSIL_042640).
  D-Fructose => D-Fructose 6-phosphate. ATP + D-Fructose <=> ADP + D-Fructose 6-phosphate (R00760, EC 2.7.1.1). Catalysed by hexokinase: SPSIL_037600.

## Compounds on the reference map, across all species
UDP-glucose; D-Glucose; UDP-N-acetyl-alpha-D-glucosamine; UDP-alpha-D-galactose; D-Fructose 6-phosphate; D-Fructose; GDP-mannose; D-Glucose 1-phosphate; N-Acetyl-D-glucosamine; D-Mannose; UDP-glucuronate; D-Xylose; UDP-D-xylose; D-Glucuronate; UDP-N-acetyl-D-galactosamine; D-Arabinose; L-Arabinose; alpha-D-Glucose; D-Mannose 6-phosphate; GDP-L-fucose; D-Glucosamine; D-Galacturonate; D-Glucosamine 6-phosphate; N-Acetyl-D-glucosamine 6-phosphate; GDP-glucose; alpha-D-Galactose 1-phosphate; Chitin; ADP-glucose; CDP-glucose; UDP-D-galacturonate; D-Mannose 1-phosphate; N-Acetyl-D-mannosamine; alpha-D-Glucose 6-phosphate; Pectin; Chitosan; dTDP-glucose; UDP-L-arabinose; GDP-D-mannuronate; alpha-D-Galactose; L-Fucose; UDP-N-acetylmuramate; N-Acetyl-D-galactosamine; UDP-N-acetyl-D-mannosamine; UDP-apiose; Chitobiose; D-Galactosamine; GDP-L-galactose; 1,4-beta-D-Xylan; Arabinan; N-Acetylmuramate; L-Fucose 1-phosphate; UDP-alpha-D-galactofuranose; alpha-D-Xylose 1-phosphate; beta-L-Arabinose 1-phosphate; 1-Phospho-alpha-D-galacturonate; N-Acetyl-D-mannosamine 6-phosphate; N-Acetyl-alpha-D-glucosamine 1-phosphate; UDP-N-acetyl-3-(1-carboxyvinyl)-D-glucosamine; D-Glucuronate 1-phosphate; D-Glucosaminide; alpha-D-Glucosamine 1-phosphate; N-Acetyl-D-galactosamine 6-phosphate; D-Galactosamine 6-phosphate; UDP-6-sulfoquinovose; GDP-L-gulose; alpha-D-Arabinopyranose 1-phosphate; N-Acetylmuramic acid 6-phosphate; GDP-D-arabinopyranose; N-Acetyl-alpha-D-galactosamine 1-phosphate; UDP-L-arabinofuranose; 1,6-Anhydro-N-acetyl-beta-muramate; N-Acetylmuramic acid alpha-1-phosphate; alpha-D-Galactosamine 1-phosphate

## Modules complete in this genome
  UDP-Glc biosynthesis, Glc => UDP-Glc (M00549)
  UDP-GlcNAc biosynthesis, prokaryotes, Fru-6P => UDP-GlcNAc (M00909)
  UDP-MurNAc biosynthesis, Fru-6P => UDP-MurNAc (M00995)
  UDP-GlcA/GalA biosynthesis, UDP-Glc => UDP-GlcA => UDP-GalA (M00999)
  GDP-Man biosynthesis, Man => GDP-Man (M01015)
  GDP-Man biosynthesis, Fru-6P => GDP-Man (M01000)

## Related pathways
  Glycolysis / Gluconeogenesis; Pentose and glucuronate interconversions; Fructose and mannose metabolism; Galactose metabolism; Ascorbate and aldarate metabolism; Starch and sucrose metabolism; Streptomycin biosynthesis; Polyketide sugar unit biosynthesis; Acarbose and validamycin biosynthesis; Lipopolysaccharide biosynthesis; Biosynthesis of various nucleotide sugars; Peptidoglycan biosynthesis
